Amino acid metabolism > degradation > branched-chain amino acid > leucine > methylcrotonoyl-CoA carboxylase heterodimer > subunit beta
Lupinus albus, MapMan bin assignment (PLAZA 5.0)

Identifier: 4.2.7.5.1.2
Parent bin: Amino acid metabolism > degradation > branched-chain amino acid > leucine > methylcrotonoyl-CoA carboxylase heterodimer

Genes assigned to this bin (1):
- Lalb_Chr16g0384781
